MapMan bin: RNA processing > pre-mRNA splicing > spliceosome-associated non-snRNP MOS4-associated complex (MAC) > associated components > component Bud31
Species: Durio zibethinus
Database: MapMan bin assignment (PLAZA 5.0)
Identifier: 16.2.5.2.9
Parent bin: RNA processing > pre-mRNA splicing > spliceosome-associated non-snRNP MOS4-associated complex (MAC) > associated components

Genes assigned to this bin (3):
- Duzib068G0395
- Duzib084G0743
- Duzib205G0671
